Organism: Marchantia polymorpha
Source: MapMan bin assignment (PLAZA 5.0)

Genes assigned to this bin (2):
- Mapoly0006s0033
- Mapoly0117s0011

MapMan bin: Chromatin organisation > post-translational histone modification > histone lysine methylation > JmjC group histone demethylase activities > histone demethylase (KDM3)
Identifier: 12.3.3.8.1
Parent bin: Chromatin organisation > post-translational histone modification > histone lysine methylation > JmjC group histone demethylase activities
